7,8-dihydroneopterin triphosphate biosynthesis in Prolemur simus

Class: Cofactor biosynthesis. Proteins placed by automatic annotation (unreviewed entries).

Sub-pathway: 7,8-dihydroneopterin triphosphate from GTP
Step 1 of 1: GTP cyclohydrolase I (EC 3.5.4.16). Genes: GCH1 (A0A8C8Z0B1)
  GTP + H2O = 7,8-dihydroneopterin 3'-triphosphate + formate + H(+) [RHEA:17473]
